Organism: Pisum sativum
Source: MapMan bin assignment (PLAZA 5.0)

Component AN3/GIF (3):
Psat0s2429g0080 Psat0s3277g0080 Psat0s368g0160

Component BRD (4):
Psat2g011520, Psat5g010760, Psat5g176480, Psat7g122560

Component BCL7B (2):
Psat1g177000 Psat5g176680

Component GLTSCR (2):
Psat0s904g0040, Psat7g154680

MapMan bin: Chromatin organisation > nucleosome remodeling > SWI/SNF chromatin remodeling complexes > BAF-type modules
Identifier: 12.4.1.2
Parent bin: Chromatin organisation > nucleosome remodeling > SWI/SNF chromatin remodeling complexes
Child terms with annotated genes: Chromatin organisation > nucleosome remodeling > SWI/SNF chromatin remodeling complexes > BAF-type modules > component AN3/GIF (3); Chromatin organisation > nucleosome remodeling > SWI/SNF chromatin remodeling complexes > BAF-type modules > component BRD (4); Chromatin organisation > nucleosome remodeling > SWI/SNF chromatin remodeling complexes > BAF-type modules > component BCL7B (2); Chromatin organisation > nucleosome remodeling > SWI/SNF chromatin remodeling complexes > BAF-type modules > component GLTSCR (2)
